Fe-Mo cofactor biosynthesis in Sulfuriferula nivalis

Class: Cofactor biosynthesis. Proteins placed by automatic annotation (unreviewed entries).

Other members. Genes: nifN (SFSGTM_04140, A0A809RDI5), nifE (SFSGTM_04130, A0A809RDI7), nifB (SFSGTM_03660, A0A809RZK9)
